Maackiain biosynthesis

Organism: Beta vulgaris
Source: Plant Reactome R-BVU-1119395

Inferred computationally, by protein orthology, from the curated rice pathway; names of forms and residue numbers follow that pathway's proteins.

Part of: Secondary metabolism

Steps:

(1) 2'-hydroxypseudobaptigenin+NADPH->(-)-sophorol+NADP+
Inputs: 2'-hydroxypseudobaptigenin + NADPH
Outputs: (-)-sophorol + NADP+
Location: cytosol
Catalyst: LOC104904332, 2'-hydroxyisoflavone reductase activity (EC 1.3.1.45)

Participating genes (1): LOC104904332